L-homocysteine biosynthesis in Pseudoxanthomonas broegbernensis

Class: Amino-acid biosynthesis. Proteins placed by automatic annotation (unreviewed entries).

Sub-pathway: L-homocysteine from S-adenosyl-L-homocysteine
Step 1 of 1: adenosylhomocysteinase (EC 3.13.2.1). Genes: ahcY (B1992_09685, A0A7V8K6Z6)
  S-adenosyl-L-homocysteine + H2O = L-homocysteine + adenosine [RHEA:21708]
